A KEGG organism pathway
Organism: Dissulfurispira thermophila (Prokaryotes > Bacteria > Nitrospirota > Dissulfurispira)
Derived from the reference map by orthology, which does not show that the pathway is active here.

## Reactions
L-Tyrosine => L-Tyrosyl-tRNA(Tyr). ATP + L-Tyrosine + tRNA(Tyr) <=> AMP + Diphosphate + L-Tyrosyl-tRNA(Tyr) (R02918, EC 6.1.1.1). Catalysed by tyrosyl-tRNA synthetase: tyrS (JZK55_16910).
L-Alanine => L-Alanyl-tRNA. ATP + L-Alanine + tRNA(Ala) <=> AMP + Diphosphate + L-Alanyl-tRNA (R03038, EC 6.1.1.7). Catalysed by alanyl-tRNA synthetase: alaS (JZK55_14510).
L-Arginine => L-Arginyl-tRNA(Arg). ATP + L-Arginine + tRNA(Arg) <=> AMP + Diphosphate + L-Arginyl-tRNA(Arg) (R03646, EC 6.1.1.19). Catalysed by arginyl-tRNA synthetase: argS (JZK55_08290).
L-Asparaginyl-tRNA(Asn) => L-Aspartyl-tRNA(Asn). L-Asparaginyl-tRNA(Asn) + L-Glutamate + Orthophosphate + ADP <=> L-Aspartyl-tRNA(Asn) + L-Glutamine + ATP + H2O (R04212, EC 6.3.5.6). Catalysed by aspartyl-tRNA(Asn)/glutamyl-tRNA(Gln) amidotransferase subunit A: gatA (JZK55_06870); aspartyl-tRNA(Asn)/glutamyl-tRNA(Gln) amidotransferase subunit B: gatB (JZK55_06900); aspartyl-tRNA(Asn)/glutamyl-tRNA(Gln) amidotransferase subunit C: gatC (JZK55_07320).
L-Cysteine => L-Cysteinyl-tRNA(Cys). ATP + L-Cysteine + tRNA(Cys) <=> AMP + Diphosphate + L-Cysteinyl-tRNA(Cys) (R03650, EC 6.1.1.16). Catalysed by cysteinyl-tRNA synthetase: JZK55_06030.
L-Glutamine => Glutaminyl-tRNA. ATP + L-Glutamine + tRNA(Gln) <=> AMP + Diphosphate + Glutaminyl-tRNA (R03652, EC 6.1.1.18). Catalysed by glutaminyl-tRNA synthetase: glnS (JZK55_20980).
Glutaminyl-tRNA => L-Glutamyl-tRNA(Gln). Glutaminyl-tRNA + L-Glutamate + Orthophosphate + ADP <=> L-Glutamyl-tRNA(Gln) + L-Glutamine + ATP + H2O (R03905, EC 6.3.5.7). Catalysed by aspartyl-tRNA(Asn)/glutamyl-tRNA(Gln) amidotransferase subunit A: gatA; aspartyl-tRNA(Asn)/glutamyl-tRNA(Gln) amidotransferase subunit B: gatB; aspartyl-tRNA(Asn)/glutamyl-tRNA(Gln) amidotransferase subunit C: gatC.
Glycine => Glycyl-tRNA(Gly). ATP + Glycine + tRNA(Gly) <=> AMP + Diphosphate + Glycyl-tRNA(Gly) (R03654, EC 6.1.1.14). Catalysed by glycyl-tRNA synthetase alpha chain: glyQ (JZK55_10520); glycyl-tRNA synthetase beta chain: glyS (JZK55_10510).
L-Histidine => L-Histidyl-tRNA(His). ATP + L-Histidine + tRNA(His) <=> AMP + Diphosphate + L-Histidyl-tRNA(His) (R03655, EC 6.1.1.21). Catalysed by histidyl-tRNA synthetase: hisS (JZK55_23060).
L-Isoleucine => L-Isoleucyl-tRNA(Ile). ATP + L-Isoleucine + tRNA(Ile) <=> AMP + Diphosphate + L-Isoleucyl-tRNA(Ile) (R03656, EC 6.1.1.5). Catalysed by isoleucyl-tRNA synthetase: ileS (JZK55_07050).
L-Leucine => L-Leucyl-tRNA. ATP + L-Leucine + tRNA(Leu) <=> AMP + Diphosphate + L-Leucyl-tRNA (R03657, EC 6.1.1.4). Catalysed by leucyl-tRNA synthetase: leuS (JZK55_01730).
L-Lysine => L-Lysyl-tRNA. ATP + L-Lysine + tRNA(Lys) <=> AMP + Diphosphate + L-Lysyl-tRNA (R03658, EC 6.1.1.6). Catalysed by lysyl-tRNA synthetase, class II: lysS (JZK55_18010).
L-Methionine => L-Methionyl-tRNA. ATP + L-Methionine + tRNA(Met) <=> AMP + Diphosphate + L-Methionyl-tRNA (R03659, EC 6.1.1.10). Catalysed by methionyl-tRNA synthetase: metG (JZK55_05870).
L-Methionyl-tRNA + 10-Formyltetrahydrofolate <=> Tetrahydrofolate + N-Formylmethionyl-tRNA (R03940, EC 2.1.2.9). Catalysed by methionyl-tRNA formyltransferase: JZK55_12540, fmt (JZK55_18930).
L-Phenylalanine => L-Phenylalanyl-tRNA(Phe). ATP + L-Phenylalanine + tRNA(Phe) <=> AMP + Diphosphate + L-Phenylalanyl-tRNA(Phe) (R03660, EC 6.1.1.20). Catalysed by phenylalanyl-tRNA synthetase alpha chain: pheS (JZK55_17930); phenylalanyl-tRNA synthetase beta chain: pheT (JZK55_17920).
L-Proline => L-Prolyl-tRNA(Pro). ATP + L-Proline + tRNA(Pro) <=> AMP + Diphosphate + L-Prolyl-tRNA(Pro) (R03661, EC 6.1.1.15). Catalysed by prolyl-tRNA synthetase: proS (JZK55_11900).
L-Serine => L-Seryl-tRNA(Ser). ATP + L-Serine + tRNA(Ser) <=> AMP + Diphosphate + L-Seryl-tRNA(Ser) (R03662, EC 6.1.1.11). Catalysed by seryl-tRNA synthetase: serS (JZK55_00780).
L-Threonine => L-Threonyl-tRNA(Thr). ATP + L-Threonine + tRNA(Thr) <=> AMP + Diphosphate + L-Threonyl-tRNA(Thr) (R03663, EC 6.1.1.3). Catalysed by threonyl-tRNA synthetase: thrS (JZK55_17970).
L-Tryptophan => L-Tryptophanyl-tRNA(Trp). ATP + L-Tryptophan + tRNA(Trp) <=> AMP + Diphosphate + L-Tryptophanyl-tRNA(Trp) (R03664, EC 6.1.1.2). Catalysed by tryptophanyl-tRNA synthetase: trpS (JZK55_22530).
L-Valine => L-Valyl-tRNA(Val). ATP + L-Valine + tRNA(Val) <=> AMP + Diphosphate + L-Valyl-tRNA(Val) (R03665, EC 6.1.1.9). Catalysed by valyl-tRNA synthetase: valS (JZK55_13220).
L-Aspartate => L-Aspartyl-tRNA(Asp). tRNA(Asp) + L-Aspartate + ATP <=> L-Aspartyl-tRNA(Asp) + Diphosphate + AMP (R05577, EC 6.1.1.12). Catalysed by aspartyl-tRNA synthetase: aspS (JZK55_04180).
L-Glutamate => L-Glutamyl-tRNA(Glu). tRNA(Glu) + L-Glutamate + ATP <=> L-Glutamyl-tRNA(Glu) + Diphosphate + AMP (R05578, EC 6.1.1.17). Catalysed by glutamyl-tRNA synthetase: gltX (JZK55_20950).
L-Serine => L-Seryl-tRNA(Sec). ATP + L-Serine + tRNA(Sec) <=> AMP + Diphosphate + L-Seryl-tRNA(Sec) (R08218, EC 6.1.1.11). Catalysed by seryl-tRNA synthetase: serS.
L-Seryl-tRNA(Sec) => L-Selenocysteinyl-tRNA(Sec). L-Seryl-tRNA(Sec) + Selenophosphoric acid <=> L-Selenocysteinyl-tRNA(Sec) + Orthophosphate (R08219, EC 2.9.1.1). Catalysed by L-seryl-tRNA(Ser) seleniumtransferase: selA (JZK55_00210).

## Other genes on the map
JZK55_t00140: tRNA-Ala [K14218]
JZK55_t00350: tRNA-Ala [K14218]
JZK55_t00370: tRNA-Ala [K14218]
JZK55_t00100: tRNA-Arg [K14219]
JZK55_t00210: tRNA-Arg [K14219]
JZK55_t00430: tRNA-Arg [K14219]
JZK55_t00460: tRNA-Arg [K14219]
JZK55_t00020: tRNA-Asn [K14220]
JZK55_t00220: tRNA-Asp [K14221]
JZK55_t00060: tRNA-Cys [K14222]
JZK55_t00130: tRNA-Gln [K14223]
JZK55_t00270: tRNA-Gln [K14223]
JZK55_t00080: tRNA-Glu [K14224]
JZK55_t00120: tRNA-Glu [K14224]
JZK55_t00050: tRNA-Gly [K14225]
JZK55_t00170: tRNA-Gly [K14225]
JZK55_t00280: tRNA-Gly [K14225]
JZK55_t00420: tRNA-His [K14226]
JZK55_t00380: tRNA-Ile [K14227]
JZK55_t00010: tRNA-Leu [K14228]
JZK55_t00040: tRNA-Leu [K14228]
JZK55_t00110: tRNA-Leu [K14228]
JZK55_t00320: tRNA-Leu [K14228]
JZK55_t00360: tRNA-Leu [K14228]
JZK55_t00070: tRNA-Lys [K14229]
JZK55_t00450: tRNA-Lys [K14229]
JZK55_t00030: tRNA-Met [K14230]
JZK55_t00200: tRNA-Met [K14230]
JZK55_t00400: tRNA-Met [K14230]
JZK55_t00410: tRNA-Phe [K14231]
JZK55_t00090: tRNA-Pro [K14232]
JZK55_t00290: tRNA-Pro [K14232]
JZK55_t00440: tRNA-Pro [K14232]
JZK55_t00260: tRNA-Ser [K14233]
JZK55_t00300: tRNA-Ser [K14233]
JZK55_t00310: tRNA-Ser [K14233]
JZK55_t00340: tRNA-Ser [K14233]
JZK55_t00150: tRNA-Thr [K14234]
JZK55_t00180: tRNA-Thr [K14234]
JZK55_t00240: tRNA-Thr [K14234]
JZK55_t00190: tRNA-Trp [K14235]
JZK55_t00160: tRNA-Tyr [K14236]
JZK55_t00230: tRNA-Val [K14237]
JZK55_t00250: tRNA-Val [K14237]
JZK55_t00390: tRNA-Val [K14237]
JZK55_t00330: tRNA-Sec [K14238]

Name of this pathway: Aminoacyl-tRNA biosynthesis - Dissulfurispira thermophila
KEGG pathway dtp00970
Class: Genetic Information Processing > Translation
